A KEGG organism pathway
Organism: Flagellimonas alginilytica (Prokaryotes > Bacteria > Bacteroidota > Flagellimonas)
Derived from the reference map by orthology, which does not show that the pathway is active here.
Only part of this genome's gene assignments is listed here.

Genes:
* ppk1 (ABTP35_12460): polyphosphate kinase [K00937; EC 2.7.4.1]
* eno (ABTP35_03240): enolase 1/2/3 [K01689; EC 4.2.1.11]
* rho (ABTP35_02715): transcription termination factor Rho [K03628]
* recQ (ABTP35_01665): DNA helicase RecQ [K03654; EC 5.6.2.4]
* dnaK (ABTP35_16480): molecular chaperone DnaK [K04043]
* groL (ABTP35_04345): chaperonin GroEL [K04077; EC 5.6.1.7]
* rnr (ABTP35_06660): ribonuclease R [K12573; EC 3.1.13.1]
* rny (ABTP35_01605): ribonucrease Y [K18682; EC 3.1.-.-]

This pathway is RNA degradation - Flagellimonas alginilytica.
KEGG pathway faj03018
Class: Genetic Information Processing > Folding, sorting and degradation

The correct processing, quality control and turnover of cellular RNA molecules are critical to many aspects in the expression of genetic information. In eukaryotes, two major pathways of mRNA decay exist and both pathways are initiated by poly(A) shortening of the mRNA. In the 5' to 3' pathway, this is followed by decapping which then permits the 5' to 3' exonucleolytic degradation of transcripts. In the 3' to 5' pathway, the exosome, a large multisubunit complex, plays a key role. The exosome exists in archaeal cells, too. In bacteria, endoribonuclease E, a key enzyme involved in RNA decay and processing, organizes a protein complex called degradosome. RNase E or R interacts with the phosphate-dependent exoribonuclease polynucleotide phosphorylase, DEAD-box helicases, and additional factors in the RNA-degrading complex.
